Organism: Ceratophyllum demersum
Source: MapMan bin assignment (PLAZA 5.0)

Genes assigned to this bin (2):
- CDE06G1747
- CDE02G0192

MapMan bin: Nucleotide metabolism > purines > ribonucleotide (RN) anabolism > phosphoribosyldiphosphate 5-amidotransferase
Identifier: 6.1.1.1
Parent bin: Nucleotide metabolism > purines > ribonucleotide (RN) anabolism
